A KEGG organism pathway
Organism: Curtobacterium citreum (Prokaryotes > Bacteria > Actinomycetota > Curtobacterium)
Genes are placed on KEGG's reference pathway by orthology. The organism may not use every step.

Reaction sequence 1:
1) D-Fructose 6-phosphate <=> D-Mannose 6-phosphate. D-Mannose 6-phosphate <=> D-Fructose 6-phosphate (R00772, EC 5.3.1.8). Catalysed by mannose-6-phosphate isomerase: manA (QPK07_10655).
2) D-Mannose 6-phosphate <=> D-Mannose 1-phosphate (R01818, EC 5.4.2.8). Catalysed by phosphomannomutase: QPK07_10875.
3) D-Mannose 1-phosphate => GDP-mannose. GTP + D-Mannose 1-phosphate <=> Diphosphate + GDP-mannose (R00885, EC 2.7.7.13). Catalysed by mannose-1-phosphate guanylyltransferase: QPK07_10940.

Further reactions:
  D-Fructose => D-Fructose 6-phosphate. ATP + D-Fructose <=> ADP + D-Fructose 6-phosphate (R00760, EC 2.7.1.4). Catalysed by fructokinase: QPK07_01200.
  D-Fructose 6-phosphate => D-Fructose 1,6-bisphosphate. ATP + D-Fructose 6-phosphate <=> ADP + D-Fructose 1,6-bisphosphate (R00756, EC 2.7.1.11). Catalysed by ATP-dependent phosphofructokinase / diphosphate-dependent phosphofructokinase: QPK07_00475.
  D-Fructose 1,6-bisphosphate => D-Fructose 6-phosphate. D-Fructose 1,6-bisphosphate + H2O <=> D-Fructose 6-phosphate + Orthophosphate (R00762, EC 3.1.3.11). Catalysed by fructose-1,6-bisphosphatase II: glpX (QPK07_04090).
  D-Fructose 6-phosphate <=> D-Fructose 1,6-bisphosphate. Diphosphate + D-Fructose 6-phosphate <=> Orthophosphate + D-Fructose 1,6-bisphosphate (R00764, EC 2.7.1.90). Catalysed by ATP-dependent phosphofructokinase / diphosphate-dependent phosphofructokinase: QPK07_00475.
  D-Fructose 1,6-bisphosphate <=> D-Glyceraldehyde 3-phosphate. D-Fructose 1,6-bisphosphate <=> Glycerone phosphate + D-Glyceraldehyde 3-phosphate (R01068, EC 4.1.2.13). Catalysed by fructose-bisphosphate aldolase, class II: fbaA (QPK07_04085), QPK07_13300, QPK07_16190.
  D-Glyceraldehyde 3-phosphate <=> Glycerone phosphate (R01015, EC 5.3.1.1). Catalysed by triosephosphate isomerase (TIM): tpiA (QPK07_08880).
  D-Fructose 1-phosphate <=> Glycerone phosphate + D-Glyceraldehyde (R02568, EC 4.1.2.13). Catalysed by fructose-bisphosphate aldolase, class II: fbaA, QPK07_13300, QPK07_16190.
  D-Fructose 1-phosphate => D-Fructose 1,6-bisphosphate. ATP + D-Fructose 1-phosphate <=> ADP + D-Fructose 1,6-bisphosphate (R13203, EC 2.7.1.56). Catalysed by 1-phosphofructokinase: QPK07_02555.
  D-Fructose => D-Fructose 1-phosphate. Protein N(pi)-phospho-L-histidine + D-Fructose <=> Protein histidine + D-Fructose 1-phosphate (R03232, EC 2.7.1.202). Catalysed by fructose PTS system EIIBC or EIIC component: QPK07_02560.
  D-Sorbitol <=> D-Fructose. D-Sorbitol + NAD+ <=> D-Fructose + NADH + H+ (R00875, EC 1.1.1.14). Catalysed by L-iditol 2-dehydrogenase: QPK07_03755.
  alpha-D-Glucose <=> D-Fructose (R00878, EC 5.3.1.5). Catalysed by xylose isomerase: xylA (QPK07_03725).
  D-Sorbitol => alpha-D-Glucose. D-Sorbitol + Oxygen <=> alpha-D-Glucose + Hydrogen peroxide (R11620, EC 1.1.3.41). Catalysed by alditol oxidase: QPK07_11855, QPK07_12365.
  D-Allose 6-phosphate <=> D-Allulose 6-phosphate (R09030, EC 5.3.1.6). Catalysed by ribose 5-phosphate isomerase B: QPK07_05070, QPK07_12195.
  L-Fucose => L-Fucono-1,5-lactone. L-Fucose + NAD+ <=> L-Fucono-1,5-lactone + NADH + H+ (R08926, EC 1.1.1.122). Catalysed by D-threo-aldose 1-dehydrogenase: QPK07_14530.
  L-Fucono-1,5-lactone => L-Fuconate. L-Fucono-1,5-lactone + H2O <=> L-Fuconate (R10689, EC 3.1.1.120). Catalysed by L-fucono-1,5-lactonase: QPK07_14505.
  L-Fuconate => 2-Dehydro-3-deoxy-L-fuconate. L-Fuconate <=> 2-Dehydro-3-deoxy-L-fuconate + H2O (R03688, EC 4.2.1.68). Catalysed by L-fuconate dehydratase: QPK07_14560.
  D-Mannitol 1-phosphate <=> D-Fructose 6-phosphate. D-Mannitol 1-phosphate + NAD+ <=> D-Fructose 6-phosphate + NADH + H+ (R00758, EC 1.1.1.17). Catalysed by mannitol-1-phosphate 5-dehydrogenase: QPK07_10435, QPK07_11000.
  D-Mannitol 1-phosphate <=> Mannitol. D-Mannitol 1-phosphate + H2O <=> Mannitol + Orthophosphate (R02167, EC 3.1.3.22). Catalysed by mannitol-1-/sugar-/sorbitol-6-phosphatase: QPK07_15930.
  Mannitol => D-Mannitol 1-phosphate. Protein N(pi)-phospho-L-histidine + Mannitol <=> Protein histidine + D-Mannitol 1-phosphate (R02704, EC 2.7.1.197). Catalysed by mannitol PTS system EIIA component: QPK07_11005; mannitol PTS system EIICBA or EIICB component: QPK07_11010.

Compounds on the reference map, across all species:
D-Fructose 6-phosphate; D-Fructose; GDP-mannose; Glycerone phosphate; D-Glyceraldehyde 3-phosphate; D-Mannose; (S)-Lactate; L-Sorbose; alpha-D-Glucose; D-Mannose 6-phosphate; GDP-L-fucose; D-Fructose 1,6-bisphosphate; Mannitol; (S)-Lactaldehyde; Mannan; L-Rhamnose; D-Glyceraldehyde; D-Mannose 1-phosphate; D-Mannitol 1-phosphate; beta-D-Fructose 2,6-bisphosphate; D-Sorbitol; L-Rhamnulose; GDP-D-mannuronate; L-Fucose; D-Fructose 1-phosphate; Sorbitol 6-phosphate; L-Fuculose 1-phosphate; L-Rhamnulose 1-phosphate; GDP-4-dehydro-6-deoxy-D-mannose; Fructan; D-Allose; L-Fuconate; L-Fuculose; (Alginate)n; L-Rhamnonate; L-Rhamnofuranose; 1,4-beta-D-Mannan; Sorbose 1-phosphate; D-Allose 6-phosphate; GDP-6-deoxy-D-talose; L-Fucose 1-phosphate; L-Rhamnono-1,4-lactone; GDP-6-deoxy-D-mannose; beta-D-Fructose 2-phosphate; 2-Dehydro-3-deoxy-L-fuconate; 2-Dehydro-3-deoxy-L-rhamnonate; (beta-D-Mannuronate)n; Oligouronide with 4-deoxy-alpha-L-erythro-hex-4-enopyranuronosyl group; ADP-mannose; 2-(alpha-D-Mannosyl)-3-phosphoglycerate; 2-O-(alpha-D-Mannosyl)-D-glycerate; L-Fucono-1,5-lactone; D-Allulose 6-phosphate; 2,4-Diketo-3-deoxy-L-fuconate; beta-L-Fucopyranose

The pathway described above: Fructose and mannose metabolism - Curtobacterium citreum
KEGG pathway ccit00051
Class: Metabolism > Carbohydrate metabolism

Modules complete in this genome:
  GDP-Man biosynthesis, Fru-6P => GDP-Man (M01000)

Related pathways:
  Glycolysis / Gluconeogenesis; Galactose metabolism; Ascorbate and aldarate metabolism; Amino sugar and nucleotide sugar metabolism; Pyruvate metabolism
